7,8-dihydroneopterin triphosphate biosynthesis in Stappia taiwanensis

Class: Cofactor biosynthesis. Proteins placed by automatic annotation (unreviewed entries).

Sub-pathway: 7,8-dihydroneopterin triphosphate from GTP
Step 1 of 1: GTP cyclohydrolase I (EC 3.5.4.16). Genes: folE (H1W37_02825, A0A838XJ62)
  GTP + H2O = 7,8-dihydroneopterin 3'-triphosphate + formate + H(+) [RHEA:17473]
